L-histidine biosynthesis in Brucella canis ATCC 23365

Class: Amino-acid biosynthesis. Proteins placed by automatic annotation (unreviewed entries).

Sub-pathway: L-histidine from 5-phospho-alpha-D-ribose 1-diphosphate
Step 5 of 9: imidazole glycerol-phosphate synthase (EC 4.3.2.10); glutaminase (EC 3.5.1.2). Genes: hisH (BCAN_A2129, A9M9R7)
  5-[(5-phospho-1-deoxy-D-ribulos-1-ylimino)methylamino]-1-(5-phospho-beta-D-ribosyl)imidazole-4-carboxamide + L-glutamine = D-erythro-1-(imidazol-4-yl)glycerol 3-phosphate + 5-amino-1-(5-phospho-beta-D-ribosyl)imidazole-4-carboxamide + L-glutamate + H(+) [RHEA:24793]
  L-glutamine + H2O = L-glutamate + NH4(+) [RHEA:15889]
Step 7 of 9: histidinol-phosphate transaminase (EC 2.6.1.9). Genes: hisC (BCAN_A2032, A9M974)
  L-histidinol phosphate + 2-oxoglutarate = 3-(imidazol-4-yl)-2-oxopropyl phosphate + L-glutamate [RHEA:23744]
Step 8 of 9: histidinol-phosphatase (EC 3.1.3.15). Genes: BCAN_B0048 (A9MDG2)
  L-histidinol phosphate + H2O = L-histidinol + phosphate [RHEA:14465]
Step 9 of 9: histidinol dehydrogenase (EC 1.1.1.23). Genes: hisD (BCAN_A0256, A9M7T9)
  L-histidinol + 2 NAD(+) + H2O = L-histidine + 2 NADH + 3 H(+) [RHEA:20641]
